MapMan bin: Protein biosynthesis > ribosome biogenesis > large ribosomal subunit (LSU) > LSU proteome > component RPL27a
Species: Tripterygium wilfordii
Database: MapMan bin assignment (PLAZA 5.0)
Identifier: 17.1.2.1.28
Parent bin: Protein biosynthesis > ribosome biogenesis > large ribosomal subunit (LSU) > LSU proteome

Genes assigned to this bin (5):
TWI75G1063 TWI23G0435 TWI18G1319 TWI36G0115 TWI39G1147
